Organism: Mycoplasma todarodis. Proteins placed by automatic annotation (unreviewed entries).

Sub-pathway: (S)-dihydroorotate from bicarbonate
Step 1 of 3: carbamoyl-phosphate synthase (glutamine-hydrolyzing) (EC 6.3.5.5); glutaminase (EC 3.5.1.2). Genes: carA (C4B25_01695, A0A4R0XWN5)
  hydrogencarbonate + L-glutamine + 2 ATP + H2O = carbamoyl phosphate + L-glutamate + 2 ADP + phosphate + 2 H(+) [RHEA:18633]
  L-glutamine + H2O = L-glutamate + NH4(+) [RHEA:15889]
Step 1 of 3: carbamoyl-phosphate synthase (glutamine-hydrolyzing) (EC 6.3.5.5); carbamoyl-phosphate synthase (ammonia) (EC 6.3.4.16). Genes: carB (C4B25_01690, A0A4R0XSJ0)
  hydrogencarbonate + L-glutamine + 2 ATP + H2O = carbamoyl phosphate + L-glutamate + 2 ADP + phosphate + 2 H(+) [RHEA:18633]
  hydrogencarbonate + NH4(+) + 2 ATP = carbamoyl phosphate + 2 ADP + phosphate + 2 H(+) [RHEA:18029]
Step 2 of 3: aspartate carbamoyltransferase (EC 2.1.3.2). Genes: C4B25_01710 (A0A4R0XLN9)
  carbamoyl phosphate + L-aspartate = N-carbamoyl-L-aspartate + phosphate + H(+) [RHEA:20013]

Sub-pathway: UMP from orotate
Step 1 of 2: orotate phosphoribosyltransferase (EC 2.4.2.10). Genes: pyrE (C4B25_01675, A0A4R0XUB9)
  orotidine 5'-phosphate + diphosphate = orotate + 5-phospho-alpha-D-ribose 1-diphosphate [RHEA:10380]
Step 2 of 2: orotidine-5'-phosphate decarboxylase (EC 4.1.1.23). Genes: pyrF (C4B25_01680, A0A4V6N9K4)
  orotidine 5'-phosphate + H(+) = UMP + CO2 [RHEA:11596]

Not placed at a step:
Member. Genes: pyrD (C4B25_01685, A0A4R0XUM3)
  (S)-dihydroorotate + A = orotate + AH2 [RHEA:18073]

Pathway: UMP biosynthesis via de novo pathway (pyrimidine metabolism) in Mycoplasma todarodis.
